Peroxisome - Salinicola sp. JS01
KEGG pathway sajs04146
Organism: Salinicola sp. JS01 (Prokaryotes > Bacteria > other Gammaproteobacteria > Salinicola)
Derived from the reference map by orthology, which does not show that the pathway is active here.
Class: Cellular Processes > Transport and catabolism

Genes
- QO259_04675: NADP-dependent isocitrate dehydrogenase [K00031; EC 1.1.1.42]
- QO259_12950: malonyl-CoA decarboxylase [K01578; EC 4.1.1.9]
- QO259_07850: hydroxymethylglutaryl-CoA lyase [K01640; EC 4.1.3.4]
- QO259_18515: hydroxymethylglutaryl-CoA lyase [K01640; EC 4.1.3.4]
- QO259_06595: AMP-binding protein [K01897; EC 6.2.1.3]
- QO259_12970: AMP-binding protein [K01897; EC 6.2.1.3]
- nudC (QO259_08780): NAD(+) diphosphatase [K03426; EC 3.6.1.22]
- QO259_13540: catalase [K03781; EC 1.11.1.6]
- QO259_18615: catalase family peroxidase [K03781; EC 1.11.1.6]
- QO259_08420: Fe-Mn family superoxide dismutase [K04564; EC 1.15.1.1]
- QO259_18340: superoxide dismutase [K04564; EC 1.15.1.1]
- sodC (QO259_02175): superoxide dismutase [Cu-Zn] SodC [K04565; EC 1.15.1.1]
